Type III secretion system in Desulfurobacterium thermolithotrophum DSM 11699

Genome GCF_000191045.1 (Aquificota); 4 of 37 orthologous groups present.

- MltE, Lytic murein transglycosylase or regulatory protein (may contain LysM/invasin domain), includes type III secretion system proteins IagB/IpgF/YsaH (COG0741): DESTER_RS02180 (WP_013638037.1, 202 aa), DESTER_RS05160 (WP_169308667.1, 572 aa), DESTER_RS05620 (WP_013638686.1, 364 aa)
- SctN, Flagellar biosynthesis/Type III secretion system ATPase FliI/YscN/InvC/EscN, SctN family (COG1157): DESTER_RS06325 (WP_013638821.1, 441 aa)
- SctQ, Flagellar biosynthesis/Type III secretion system protein FliN/YscQ/SpaO/HrcQ, SctQ family (COG1886): DESTER_RS06235 (WP_013638803.1, 122 aa), DESTER_RS06345 (WP_013638825.1, 80 aa)
- YlqH, Type III secretion system substrate exporter, FlhB-like (COG2257): DESTER_RS02970 (WP_013638182.1, 88 aa)
Not found in this genome: FlgN (COG3418), LcrH (COG6021), LcrQ (COG6030), SctA (COG6009), SctB (COG6010), SctD (COG6011), SctE (COG5613), SctF (COG6012), SctG (COG3126), SctI (COG6013), SctJ (COG4669), SctK (COG6014), SctL (COG1317), SctO (COG6015), SctP (COG6016), SctR (COG4790), SctS (COG4794), SctT (COG4791), SctU (COG4792), SctV (COG4789), SctW (COG6017), SycN (COG6023), TyeA (COG6024), YopE (COG6025), YopH (COG5599), YopM (COG4886), YopP (COG6026), YopR (COG6028), YopT (COG6029), YscB (COG6020), YscE (COG6019), YscG (COG6018), YscX (COG6022)
